Fatty Acid Oxidation (Hexanoate) (SMP0377346, PW383627)

Organism: Parabacteroides goldsteinii dnLKV18
Category: Metabolite Pathway / Metabolic
Propagated by homology from SMP0001035

Summary:
Fatty acid oxidation is also known as beta-oxidation. Fatty acids are an important energy source because they are anhydrous and can be reduced. Fatty acids are good sources of energy as they yield more energy than carbohydrates. The fatty acid oxidation pathway degrades fatty acids into acetyl-CoA under anaerobic and aerobic conditions. Enzymes of this pathway can process short and long chain fatty acids. The first step in the pathway is the conversion of acyl-CoA to enoyl-CoA. The pathway continues in a cycle, each turn removing two carbon atoms from the input acyl-CoA to produce acetyl-CoA. Each turn also produces NADH.

Genes in the diagram:
menB, C803_03448, C803_03482, mnmG

Compounds and other labels in the diagram:
(2E)-Hexenoyl-CoA; 3-Hydroxyhexanoyl-CoA; 3-Oxohexanoyl-CoA; Acetyl-CoA; Adenosine monophosphate; Adenosine triphosphate; an oxidized electron-transfer flavoprotein ; Butyryl-CoA; Caproic acid; Coenzyme A; Fatty acid; Hexanoyl-CoA; Hydrogen Ion; NAD; NADH; Protein; Reduced electron-transfer flavoprotein; Uridine; Water

Reactions among these elements:
1. Hexanoyl-CoA + Hydrogen Ion + an oxidized electron-transfer flavoprotein  => Reduced electron-transfer flavoprotein + (2E)-Hexenoyl-CoA